Oxidative phosphorylation in Tropicimonas sediminicola

Class: Energy metabolism. Proteins placed by automatic annotation (unreviewed entries).

Member: cytochrome-c oxidase (EC 7.1.1.9). Genes: SAMN05421757_10140 (A0A239C3S3), SAMN05421757_102720 (A0A239FMC5)
  4 Fe(II)-[cytochrome c] + O2 + 8 H(+)(in) = 4 Fe(III)-[cytochrome c] + 2 H2O + 4 H(+)(out) [RHEA:11436]
Other members. Genes: SAMN05421757_10143 (A0A239C2L1)
